# NAD-dependent protein deacetylase sirtuin-3, mitochondrial (NAD-dependent protein deacetylase sirtuin-2, Sirt2, UniProt Q5RJQ4)

Organism: Rattus norvegicus
EC: 3.5.1.-

## Function
NAD-dependent protein deacetylase, which deacetylates internal lysines on histone and alpha-tubulin as well as many other proteins such as key transcription factors (PubMed:17344398). Participates in the modulation of multiple and diverse biological processes such as cell cycle control, genomic integrity, microtubule dynamics, cell differentiation, metabolic networks, and autophagy. Plays a major role in the control of cell cycle progression and genomic stability. Functions in the antephase checkpoint preventing precocious mitotic entry in response to microtubule stress agents, and hence allowing proper inheritance of chromosomes. Positively regulates the anaphase promoting complex/cyclosome (APC/C) ubiquitin ligase complex activity by deacetylating CDC20 and FZR1, then allowing progression through mitosis. Associates both with chromatin at transcriptional start sites (TSSs) and enhancers of active genes. Plays a role in cell cycle and chromatin compaction through epigenetic modulation of the regulation of histone H4 'Lys-20' methylation (H4K20me1) during early mitosis. Specifically deacetylates histone H4 at 'Lys-16' (H4K16ac) between the G2/M transition and metaphase enabling H4K20me1 deposition by KMT5A leading to ulterior levels of H4K20me2 and H4K20me3 deposition throughout cell cycle, and mitotic S-phase progression. Deacetylates KMT5A modulating KMT5A chromatin localization during the mitotic stress response. Deacetylates also histone H3 at 'Lys-57' (H3K56ac) during the mitotic G2/M transition. During oocyte meiosis progression, may deacetylate histone H4 at 'Lys-16' (H4K16ac) and alpha-tubulin, regulating spindle assembly and chromosome alignment by influencing microtubule dynamics and kinetochore function. Deacetylates histone H4 at 'Lys-16' (H4K16ac) at the VEGFA promoter and thereby contributes to regulate expression of VEGFA, a key regulator of angiogenesis. Deacetylates alpha-tubulin at 'Lys-40' and hence controls neuronal motility, oligodendroglial cell arbor projection processes and proliferation of non-neuronal cells. Phosphorylation at Ser-368 by a G1/S-specific cyclin E-CDK2 complex inactivates SIRT2-mediated alpha-tubulin deacetylation, negatively regulating cell adhesion, cell migration and neurite outgrowth during neuronal differentiation. Deacetylates PARD3 and participates in the regulation of Schwann cell peripheral myelination formation during early postnatal development and during postinjury remyelination. Involved in several cellular metabolic pathways. Plays a role in the regulation of blood glucose homeostasis by deacetylating and stabilizing phosphoenolpyruvate carboxykinase PCK1 activity in response to low nutrient availability. Acts as a key regulator in the pentose phosphate pathway (PPP) by deacetylating and activating the glucose-6-phosphate G6PD enzyme, and therefore, stimulates the production of cytosolic NADPH to counteract oxidative damage. Maintains energy homeostasis in response to nutrient deprivation as well as energy expenditure by inhibiting adipogenesis and promoting lipolysis. Attenuates adipocyte differentiation by deacetylating and promoting FOXO1 interaction to PPARG and subsequent repression of PPARG-dependent transcriptional activity. Plays a role in the regulation of lysosome-mediated degradation of protein aggregates by autophagy in neuronal cells. Deacetylates FOXO1 in response to oxidative stress or serum deprivation, thereby negatively regulating FOXO1-mediated autophagy (By similarity). Deacetylates a broad range of transcription factors and co-regulators regulating target gene expression. Deacetylates transcriptional factor FOXO3 stimulating the ubiquitin ligase SCF(SKP2)-mediated FOXO3 ubiquitination and degradation (By similarity). Deacetylates HIF1A and therefore promotes HIF1A degradation and inhibition of HIF1A transcriptional activity in tumor cells in response to hypoxia. Deacetylates RELA in the cytoplasm inhibiting NF-kappaB-dependent transcription activation upon TNF-alpha stimulation. Inhibits transcriptional activation by deacetylating p53/TP53 and EP300. Deacetylates also EIF5A. Functions as a negative regulator on oxidative stress-tolerance in response to anoxia-reoxygenation conditions. Plays a role as tumor suppressor (By similarity).

## Regulation
NAD activates (+) NAD-dependent protein deacetylase sirtuin-3, mitochondrial
NAD-dependent protein deacetylase sirtuin-3, mitochondrial inhibits (-) NACHT, LRR and PYD domains-containing protein 3